Organism: Pseudomonas bharatica CSV86. Proteins placed by automatic annotation (unreviewed entries).

Sub-pathway: 1-deoxy-D-xylulose 5-phosphate from D-glyceraldehyde 3-phosphate and pyruvate
Step 1 of 1: 1-deoxy-D-xylulose-5-phosphate synthase (EC 2.2.1.7). Genes: dxs (CSV86_030950, L1M3K8)
  D-glyceraldehyde 3-phosphate + pyruvate + H(+) = 1-deoxy-D-xylulose 5-phosphate + CO2 [RHEA:12605]

Pathway: 1-deoxy-D-xylulose 5-phosphate biosynthesis (metabolic intermediate biosynthesis) in Pseudomonas bharatica CSV86.
